MapMan bin: Carbohydrate metabolism > plastidial glycolysis > triosephosphate isomerase
Species: Physcomitrium patens
Database: MapMan bin assignment (PLAZA 5.0)
Identifier: 3.12.3
Parent bin: Carbohydrate metabolism > plastidial glycolysis

Genes assigned to this bin (5):
LOC112278222, LOC112283121, LOC112288984, LOC112293281, Pp3c1_9830
